Organism: Corticimicrobacter populi. Proteins placed by automatic annotation (unreviewed entries).

Sub-pathway: IMP from 5-formamido-1-(5-phospho-D-ribosyl)imidazole-4-carboxamide
Step 1 of 1: IMP cyclohydrolase (EC 3.5.4.10); phosphoribosylaminoimidazolecarboxamide formyltransferase (EC 2.1.2.3). Genes: purH (DD235_09030, A0A2V1JZC3)
  IMP + H2O = 5-formamido-1-(5-phospho-D-ribosyl)imidazole-4-carboxamide [RHEA:18445]
  (6R)-10-formyltetrahydrofolate + 5-amino-1-(5-phospho-beta-D-ribosyl)imidazole-4-carboxamide = 5-formamido-1-(5-phospho-D-ribosyl)imidazole-4-carboxamide + (6S)-5,6,7,8-tetrahydrofolate [RHEA:22192]

Sub-pathway: N(1)-(5-phospho-D-ribosyl)glycinamide from 5-phospho-alpha-D-ribose 1-diphosphate
Step 1 of 2: amidophosphoribosyltransferase (EC 2.4.2.14). Genes: purF (DD235_04015, A0A2V1K503)
  5-phospho-beta-D-ribosylamine + L-glutamate + diphosphate = 5-phospho-alpha-D-ribose 1-diphosphate + L-glutamine + H2O [RHEA:14905]
Step 2 of 2: phosphoribosylamine--glycine ligase (EC 6.3.4.13). Genes: purD (DD235_08870, A0A2V1K3T1)
  5-phospho-beta-D-ribosylamine + glycine + ATP = N(1)-(5-phospho-beta-D-ribosyl)glycinamide + ADP + phosphate + H(+) [RHEA:17453]

Sub-pathway: N(2)-formyl-N(1)-(5-phospho-D-ribosyl)glycinamide from N(1)-(5-phospho-D-ribosyl)glycinamide (10-formyl THF route)
Step 1 of 1: phosphoribosylglycinamide formyltransferase 1 (EC 2.1.2.2). Genes: purN (DD235_03760, A0A2V1K3E4)
  N(1)-(5-phospho-beta-D-ribosyl)glycinamide + (6R)-10-formyltetrahydrofolate = N(2)-formyl-N(1)-(5-phospho-beta-D-ribosyl)glycinamide + (6S)-5,6,7,8-tetrahydrofolate + H(+) [RHEA:15053]

Sub-pathway: N(2)-formyl-N(1)-(5-phospho-D-ribosyl)glycinamide from N(1)-(5-phospho-D-ribosyl)glycinamide (formate route)
Step 1 of 1: phosphoribosylglycinamide formyltransferase 2 (EC 6.3.1.21). Genes: purT (DD235_06120, A0A2V1K1D8)
  N(1)-(5-phospho-beta-D-ribosyl)glycinamide + formate + ATP = N(2)-formyl-N(1)-(5-phospho-beta-D-ribosyl)glycinamide + ADP + phosphate + H(+) [RHEA:24829]

Sub-pathway: 5-amino-1-(5-phospho-D-ribosyl)imidazole from N(2)-formyl-N(1)-(5-phospho-D-ribosyl)glycinamide
Step 1 of 2: phosphoribosylformylglycinamidine synthase (EC 6.3.5.3). Genes: purL (DD235_16505, A0A2V1JT51)
  N(2)-formyl-N(1)-(5-phospho-beta-D-ribosyl)glycinamide + L-glutamine + ATP + H2O = 2-formamido-N(1)-(5-O-phospho-beta-D-ribosyl)acetamidine + L-glutamate + ADP + phosphate + H(+) [RHEA:17129]
Step 2 of 2: phosphoribosylformylglycinamidine cyclo-ligase (EC 6.3.3.1). Genes: purM (DD235_09345, A0A2V1K0J2)
  2-formamido-N(1)-(5-O-phospho-beta-D-ribosyl)acetamidine + ATP = 5-amino-1-(5-phospho-beta-D-ribosyl)imidazole + ADP + phosphate + H(+) [RHEA:23032]

Sub-pathway: 5-amino-1-(5-phospho-D-ribosyl)imidazole-4-carboxylate from 5-amino-1-(5-phospho-D-ribosyl)imidazole (N5-CAIR route)
Step 1 of 2: 5-(carboxyamino)imidazole ribonucleotide synthase (EC 6.3.4.18). Genes: purK (DD235_00585, A0A2V1K5K1)
  5-amino-1-(5-phospho-beta-D-ribosyl)imidazole + hydrogencarbonate + ATP = 5-carboxyamino-1-(5-phospho-D-ribosyl)imidazole + ADP + phosphate + 2 H(+) [RHEA:19317]
Step 2 of 2: 5-(carboxyamino)imidazole ribonucleotide mutase (EC 5.4.99.18). Genes: purE (DD235_00580, A0A2V1K792)
  5-carboxyamino-1-(5-phospho-D-ribosyl)imidazole + H(+) = 5-amino-1-(5-phospho-D-ribosyl)imidazole-4-carboxylate [RHEA:13193]

Sub-pathway: 5-amino-1-(5-phospho-D-ribosyl)imidazole-4-carboxamide from 5-amino-1-(5-phospho-D-ribosyl)imidazole-4-carboxylate
Step 1 of 2: phosphoribosylaminoimidazolesuccinocarboxamide synthase (EC 6.3.2.6). Genes: purC (DD235_00575, A0A2V1K0D7)
  5-amino-1-(5-phospho-D-ribosyl)imidazole-4-carboxylate + L-aspartate + ATP = (2S)-2-[5-amino-1-(5-phospho-beta-D-ribosyl)imidazole-4-carboxamido]succinate + ADP + phosphate + 2 H(+) [RHEA:22628]
Step 2 of 2: adenylosuccinate lyase (EC 4.3.2.2). Genes: DD235_08605 (A0A2V1K050)
  N(6)-(1,2-dicarboxyethyl)-AMP = fumarate + AMP [RHEA:16853]
  (2S)-2-[5-amino-1-(5-phospho-beta-D-ribosyl)imidazole-4-carboxamido]succinate = 5-amino-1-(5-phospho-beta-D-ribosyl)imidazole-4-carboxamide + fumarate [RHEA:23920]

Sub-pathway: formate from 10-formyl-5,6,7,8-tetrahydrofolate
Step 1 of 1: formyltetrahydrofolate deformylase (EC 3.5.1.10). Genes: purU (DD235_00650, A0A2V1K0E7)
  (6R)-10-formyltetrahydrofolate + H2O = (6S)-5,6,7,8-tetrahydrofolate + formate + H(+) [RHEA:19833]

Pathway: IMP biosynthesis via de novo pathway (purine metabolism) in Corticimicrobacter populi.
